MapMan bin: Protein translocation > nucleus > nuclear pore complex (NPC) > linker subcomplex > scaffold nucleoporin (NUP93)
Species: Cucumis sativus
Database: MapMan bin assignment (MapMan store resource 536)
Identifier: 23.5.1.3.1
Parent bin: Protein translocation > nucleus > nuclear pore complex (NPC) > linker subcomplex

Genes assigned to this bin (1):
- csav3_3g040740
